# Methane metabolism - Ectobacillus sp. JY-23
KEGG pathway ecto00680
Organism: Ectobacillus sp. JY-23 (Prokaryotes > Bacteria > Bacilli > Ectobacillus)
Projected from a reference pathway through KEGG orthologs, so not all of it need apply to this organism.
Class: Metabolism > Energy metabolism

Serine biosynthesis, glycerate-3P => serine (module M00020, complete in this genome)
Step 1: 3-Phospho-D-glycerate => 3-Phosphonooxypyruvate. 3-Phospho-D-glycerate + NAD+ <=> 3-Phosphonooxypyruvate + NADH + H+ (R01513, EC 1.1.1.95). Catalysed by D-3-phosphoglycerate dehydrogenase / 2-oxoglutarate reductase: MUG87_02635.
Step 2: 3-Phosphonooxypyruvate => O-Phospho-L-serine. O-Phospho-L-serine + 2-Oxoglutarate <=> 3-Phosphonooxypyruvate + L-Glutamate (R04173, EC 2.6.1.52). Catalysed by phosphoserine aminotransferase: serC (MUG87_02640).
Step 3: O-Phospho-L-serine => L-Serine. O-Phospho-L-serine + H2O <=> L-Serine + Orthophosphate (R00582, EC 3.1.3.3). Catalysed by phosphoserine phosphatase: MUG87_03260.

Formaldehyde assimilation, ribulose monophosphate pathway (module M00345, partly present)
Step 1: D-Ribulose 5-phosphate + Formaldehyde => D-arabino-Hex-3-ulose 6-phosphate. Reaction R05338. No gene is listed for this step.
Step 2: D-arabino-Hex-3-ulose 6-phosphate => D-Fructose 6-phosphate. Reaction R05339. No gene is listed for this step.
Step 3: D-Fructose 6-phosphate => D-Fructose 1,6-bisphosphate. ATP + D-Fructose 6-phosphate <=> ADP + D-Fructose 1,6-bisphosphate (R00756, EC 2.7.1.11). Catalysed by 6-phosphofructokinase 1: pfkA (MUG87_09410).
Step 4: D-Fructose 1,6-bisphosphate <=> D-Glyceraldehyde 3-phosphate. D-Fructose 1,6-bisphosphate <=> Glycerone phosphate + D-Glyceraldehyde 3-phosphate (R01068, EC 4.1.2.13). Catalysed by fructose-bisphosphate aldolase, class II: MUG87_11800.

Further reactions
* Glycine => L-Serine. 5,10-Methylenetetrahydrofolate + Glycine + H2O <=> Tetrahydrofolate + L-Serine (R00945, EC 2.1.2.1). Catalysed by glycine hydroxymethyltransferase: MUG87_11650.
* 2-Phospho-D-glycerate <=> Phosphoenolpyruvate. 2-Phospho-D-glycerate <=> Phosphoenolpyruvate + H2O (R00658, EC 4.2.1.11). Catalysed by enolase 1/2/3: eno (MUG87_10755).
* Oxaloacetate => (S)-Malate. (S)-Malate + NAD+ <=> Oxaloacetate + NADH + H+ (R00342, EC 1.1.1.37). Catalysed by malate dehydrogenase: mdh (MUG87_09375).
* Acetate <=> Acetyl phosphate. ATP + Acetate <=> ADP + Acetyl phosphate (R00315, EC 2.7.2.1). Catalysed by acetate kinase: MUG87_09515.
* Acetyl phosphate <=> Acetyl-CoA. Acetyl-CoA + Orthophosphate <=> CoA + Acetyl phosphate (R00230, EC 2.3.1.8). Catalysed by phosphate acetyltransferase: pta (MUG87_12020).
* Acetate <=> Acetyl-CoA. ATP + Acetate + CoA <=> AMP + Diphosphate + Acetyl-CoA (R00235, EC 6.2.1.1). Catalysed by acetyl-CoA synthetase: MUG87_09550, acsA (MUG87_09625).
* (2R)-3-Sulfolactate => 3-Sulfopyruvate. (2R)-3-Sulfolactate + NAD+ <=> 3-Sulfopyruvate + NADH + H+ (R07136, EC 1.1.1.37). Catalysed by malate dehydrogenase: mdh.
* D-Fructose 1,6-bisphosphate => D-Fructose 6-phosphate. D-Fructose 1,6-bisphosphate + H2O <=> D-Fructose 6-phosphate + Orthophosphate (R00762, EC 3.1.3.11). Catalysed by fructose-1,6-bisphosphatase II: glpX (MUG87_11785).
* L-Serine => 5,10-Methylenetetrahydromethanopterin. L-Serine + 5,6,7,8-Tetrahydromethanopterin <=> 5,10-Methylenetetrahydromethanopterin + Glycine + H2O (R09099, EC 2.1.2.1). Catalysed by glycine hydroxymethyltransferase: MUG87_11650.
* 2-Phospho-D-glycerate <=> 3-Phospho-D-glycerate (R01518, EC 5.4.2.11, 5.4.2.12). Catalysed by 2,3-bisphosphoglycerate-dependent phosphoglycerate mutase: MUG87_02890, MUG87_17850; 2,3-bisphosphoglycerate-independent phosphoglycerate mutase: gpmI (MUG87_10760).

Modules complete in this genome
* Serine biosynthesis, glycerate-3P => serine (M00020)
